MapMan bin: Protein modification > phosphorylation > CAMK protein kinase superfamily > protein kinase (GRIK)
Species: Zea mays
Database: MapMan bin assignment (MapMan store resource 537)
Identifier: 18.4.5.9
Parent bin: Protein modification > phosphorylation > CAMK protein kinase superfamily

Genes assigned to this bin (2):
- LOC100216619 (uncharacterized LOC100216619)
- LOC103646148 (serine/threonine-protein kinase GRIK1)
